# Propanoate metabolism - Epinephelus fuscoguttatus (brown-marbled grouper)
KEGG pathway efo00640
Organism: Epinephelus fuscoguttatus (brown-marbled grouper) (Eukaryotes > Animals > Fishes > other Teleostei)
The steps and any description are KEGG's general ones. This genome's genes are matched to them by orthology.
Class: Metabolism > Carbohydrate metabolism

## Propanoyl-CoA metabolism, propanoyl-CoA => succinyl-CoA (module M00741, complete in this genome)
1) Propanoyl-CoA => (S)-Methylmalonyl-CoA. ATP + Propanoyl-CoA + HCO3- <=> ADP + Orthophosphate + (S)-Methylmalonyl-CoA (R01859, EC 6.4.1.3). Catalysed by propionyl-CoA carboxylase alpha subunit: pcca (125903961); propionyl-CoA carboxylase beta subunit: pccb (125900615).
2) (S)-Methylmalonyl-CoA <=> (R)-Methylmalonyl-CoA. (R)-Methylmalonyl-CoA <=> (S)-Methylmalonyl-CoA (R02765, EC 5.1.99.1). Catalysed by methylmalonyl-CoA/ethylmalonyl-CoA epimerase: mcee (125900768).
3) (R)-Methylmalonyl-CoA <=> Succinyl-CoA (R00833, EC 5.4.99.2). Catalysed by methylmalonyl-CoA mutase: mmut (125897068).

## Malonate semialdehyde pathway, propanoyl-CoA => acetyl-CoA (module M00013, partly present)
1) Propanoyl-CoA <=> Propenoyl-CoA. Electron-transferring flavoprotein + Propanoyl-CoA <=> Reduced electron-transferring flavoprotein + Propenoyl-CoA (R04432, EC 1.3.8.1). Catalysed by butyryl-CoA dehydrogenase: acads (125905772). Alternatively: Propanoyl-CoA + Oxygen <=> Propenoyl-CoA + Hydrogen peroxide (R12356, EC 1.3.3.6). Catalysed by acyl-CoA oxidase: acox3 (125884066), acox1 (125884803).
2) Propenoyl-CoA <=> 3-Hydroxypropionyl-CoA. 3-Hydroxypropionyl-CoA <=> Propenoyl-CoA + H2O (R03045, EC 4.2.1.17). Catalysed by enoyl-CoA hydratase: echs1 (125903784); enoyl-CoA hydratase / 3-hydroxyacyl-CoA dehydrogenase / 3,2-trans-enoyl-CoA isomerase: ehhadh (125899991); enoyl-CoA hydratase / long-chain 3-hydroxyacyl-CoA dehydrogenase: hadhaa (125896959), hadhab (125901249).
3) 3-Hydroxypropionyl-CoA => 3-Hydroxypropanoate. 3-Hydroxypropanoate + CoA <=> 3-Hydroxypropionyl-CoA + H2O (R03158, EC 3.1.2.4). Catalysed by 3-hydroxyisobutyryl-CoA hydrolase: hibch (125899219).
4) 3-Hydroxypropanoate <=> 3-Oxopropanoate. Reaction R01608. No gene is listed for this step.
5) 3-Oxopropanoate => Acetyl-CoA. 3-Oxopropanoate + CoA + NAD+ <=> Acetyl-CoA + CO2 + NADH + H+ (R00705, EC 1.2.1.18, 1.2.1.27). Catalysed by malonate-semialdehyde dehydrogenase (acetylating) / methylmalonate-semialdehyde dehydrogenase: 125897282, aldh6a1 (125900610). Alternatively: 3-Oxopropanoate + CoA + NADP+ <=> Acetyl-CoA + CO2 + NADPH + H+ (R00706, EC 1.2.1.18). Catalysed by malonate-semialdehyde dehydrogenase (acetylating) / methylmalonate-semialdehyde dehydrogenase: 125897282, aldh6a1.

## Further reactions
Propanoyl-CoA <=> Propionyladenylate. Propionyladenylate + CoA <=> AMP + Propanoyl-CoA (R00926, EC 6.2.1.1, 6.2.1.17). Catalysed by acetyl-CoA synthetase: acss2 (125891277), 125896701, acss2l (125901948), 125903262; propionyl-CoA synthetase: acss3 (125882883).
Propionyladenylate <=> Propanoate. ATP + Propanoate <=> Diphosphate + Propionyladenylate (R01354, EC 6.2.1.1, 6.2.1.17). Catalysed by acetyl-CoA synthetase: acss2, 125896701, acss2l, 125903262; propionyl-CoA synthetase: acss3.
Thiamin diphosphate + 2-Oxobutanoate => 2-(alpha-Hydroxypropyl)thiamine diphosphate. 2-Oxobutanoate + Thiamin diphosphate <=> 2-(alpha-Hydroxypropyl)thiamine diphosphate + CO2 (R10996, EC 1.2.4.4). Catalysed by 2-oxoisovalerate dehydrogenase E1 component subunit alpha: bckdha (125888625); 2-oxoisovalerate dehydrogenase E1 component subunit beta: bckdhb (125893603).
2-(alpha-Hydroxypropyl)thiamine diphosphate + Enzyme N6-(lipoyl)lysine <=> Enzyme N6-(S-propyldihydrolipoyl)lysine + Thiamin diphosphate (R10997, EC 1.2.4.4). Catalysed by 2-oxoisovalerate dehydrogenase E1 component subunit alpha: bckdha; 2-oxoisovalerate dehydrogenase E1 component subunit beta: bckdhb.
Enzyme N6-(S-propyldihydrolipoyl)lysine => Enzyme N6-(dihydrolipoyl)lysine + Propanoyl-CoA. Propanoyl-CoA + Enzyme N6-(dihydrolipoyl)lysine <=> CoA + Enzyme N6-(S-propyldihydrolipoyl)lysine (R10998, EC 2.3.1.168). Catalysed by 2-oxoisovalerate dehydrogenase E2 component (dihydrolipoyl transacylase): dbt (125896432).
Enzyme N6-(dihydrolipoyl)lysine => Enzyme N6-(lipoyl)lysine. Enzyme N6-(dihydrolipoyl)lysine + NAD+ <=> Enzyme N6-(lipoyl)lysine + NADH + H+ (R07618, EC 1.8.1.4). Catalysed by dihydrolipoyl dehydrogenase: dldh (125887801).
beta-Alanine <=> 3-Oxopropanoate. beta-Alanine + 2-Oxoglutarate <=> 3-Oxopropanoate + L-Glutamate (R00908, EC 2.6.1.19). Catalysed by 4-aminobutyrate aminotransferase / (S)-3-amino-2-methylpropionate transaminase: abat (125878830).
Acetyl-CoA => Malonyl-CoA. ATP + Acetyl-CoA + HCO3- <=> ADP + Orthophosphate + Malonyl-CoA (R00742, EC 6.4.1.2). Catalysed by acetyl-CoA carboxylase / biotin carboxylase 2: acacb (125889833); acetyl-CoA carboxylase / biotin carboxylase 1: acaca (125897833).
Malonyl-CoA => Acetyl-CoA. Malonyl-CoA <=> Acetyl-CoA + CO2 (R00233, EC 4.1.1.9). Catalysed by malonyl-CoA decarboxylase: mlycd (125888146).
(S)-Methylmalonyl-CoA => Propanoyl-CoA. (S)-Methylmalonyl-CoA <=> Propanoyl-CoA + CO2 (R00923, EC 4.1.1.-). Catalysed by ethylmalonyl-CoA/methylmalonyl-CoA decarboxylase: echdc1 (125893204).
(S)-Methylmalonate semialdehyde => Propanoyl-CoA. (S)-Methylmalonate semialdehyde + CoA + NAD+ <=> Propanoyl-CoA + CO2 + NADH + H+ (R00935, EC 1.2.1.27). Catalysed by malonate-semialdehyde dehydrogenase (acetylating) / methylmalonate-semialdehyde dehydrogenase: 125897282, aldh6a1.
Succinate <=> Succinyl-CoA. GTP + Succinate + CoA <=> GDP + Orthophosphate + Succinyl-CoA (R00432, EC 6.2.1.4). Catalysed by succinyl-CoA synthetase alpha subunit: suclg1 (125885938); succinyl-CoA synthetase beta subunit: suclg2 (125897441), sucla2 (125899973).
2-Hydroxybutanoic acid <=> 2-Oxobutanoate. 2-Hydroxybutanoic acid + NAD+ <=> 2-Oxobutanoate + NADH + H+ (R01000, EC 1.1.1.27). Catalysed by L-lactate dehydrogenase: ldhba (125882655), ldha (125886838), ldhbb (125887484).

## Modules complete in this genome
Propanoyl-CoA metabolism, propanoyl-CoA => succinyl-CoA (M00741)
